A KEGG organism pathway
Organism: Wenzhouxiangella sp. AB-CW3 (Prokaryotes > Bacteria > other Gammaproteobacteria > Wenzhouxiangella)
Projected from a reference pathway through KEGG orthologs, so not all of it need apply to this organism.

## Genes
* IC757_03335: D-alanine--D-alanine ligase [K01921; EC 6.3.2.4]
* alr (IC757_07060): alanine racemase [K01775; EC 5.1.1.1]
* IC757_03310: UDP-N-acetylmuramoyl-tripeptide--D-alanyl-D-alanine ligase [K01929; EC 6.3.2.10]
* IC757_03315: phospho-N-acetylmuramoyl-pentapeptide-transferase [K01000; EC 2.7.8.13]
* murG (IC757_03325): undecaprenyldiphospho-muramoylpentapeptide beta-N-acetylglucosaminyltransferase [K02563; EC 2.4.1.227]

The pathway described above: Vancomycin resistance - Wenzhouxiangella sp. AB-CW3
KEGG pathway wez01502
Class: Human Diseases > Drug resistance: antimicrobial

Vancomycin (VCM) is a glycopeptide antibiotic agent that inhibits the synthesis of peptidolgycan in the production of bacterial cell walls. It is active in most Gram-positive bacteria and acts by binding to the D-Ala-D-Ala C-terminus of pentapeptide, thus blocking the addition of subunits to the peptidoglycan backbone. The resistance to VCM was first described among enterococci in the late 1980s in Europe. Subsequently, vancomycin-resistant enteococci (VRE) have been observed in many countries. The genes encoding resistance are carried on plasmids that can tranfer themselves from cell to cell and on tranponsons that can jump from plamids to the chromosome. Up to now, at least six resistance operon types are characterized, namely VanA, VanB, VanC, VanD, VanE and VanG. The VanA and VanB operons are detected on plasmids or in the chromosome, whereas the rest are found in the chromosome. In addition, Streptomyces, which is non-pathogenic, non-glycopeptide-producing actinomycete, also shows high-level resistance to VCM. In Streptomyces, novel genes (vanK and vanJ) are characterized with no counterparts found in the resistance clusters of pathogenic bacteria. The expression of vancomycin resistance pathway is induced by the VanS-VanR two component system, and D-Ala-D-Lac or D-Ala-D-Ser dipsipeptides are formed in place of D-Ala-D-Ala dipeptide. Thus, VCM cannot bind to pentadepsipeptide[D-Lac] or pentadepsipeptide[D-Ser]. The D-Ala-D-Lac variation shows high levels of resistance to VCM, especially in VanA type, wheras the D-Ala-D-Ser variation shows low levels of resistance. The modified pepidoglycan can interact with cross-linking enzymes (PBPs), thus cell wall is successfully formed.
